# Cell cycle organisation > DNA replication > elongation > single-stranded-DNA binding RPA complex > component RPA1

Organism: Panicum hallii
Source: MapMan bin assignment (PLAZA 5.0)

Genes assigned to this bin (4):
Pahal.1G419000 Pahal.3G091066 Pahal.3G091100 Pahal.9G554400

Identifier: 13.2.3.5.1
Parent bin: Cell cycle organisation > DNA replication > elongation > single-stranded-DNA binding RPA complex
